MapMan bin: Amino acid metabolism > biosynthesis > glutamate family > glutamate-derived amino acids > arginine
Species: Utricularia gibba
Database: MapMan bin assignment (PLAZA 5.0)
Identifier: 4.1.1.1.2
Parent bin: Amino acid metabolism > biosynthesis > glutamate family > glutamate-derived amino acids
Child terms with annotated genes: Amino acid metabolism > biosynthesis > glutamate family > glutamate-derived amino acids > arginine > carbamoyl phosphate synthetase heterodimer (2); Amino acid metabolism > biosynthesis > glutamate family > glutamate-derived amino acids > arginine > ornithine carbamoyltransferase (1); Amino acid metabolism > biosynthesis > glutamate family > glutamate-derived amino acids > arginine > argininosuccinate synthetase (1); Amino acid metabolism > biosynthesis > glutamate family > glutamate-derived amino acids > arginine > argininosuccinate lyase (1)

Amino acid metabolism > biosynthesis > glutamate family > glutamate-derived amino acids > arginine > carbamoyl phosphate synthetase heterodimer (2):
- unitig_8.g4304
- unitig_699.g19714

Amino acid metabolism > biosynthesis > glutamate family > glutamate-derived amino acids > arginine > ornithine carbamoyltransferase (1):
unitig_8.g4581

Amino acid metabolism > biosynthesis > glutamate family > glutamate-derived amino acids > arginine > argininosuccinate synthetase (1):
unitig_750.g28437

Amino acid metabolism > biosynthesis > glutamate family > glutamate-derived amino acids > arginine > argininosuccinate lyase (1):
unitig_578.g16695
